AGORA2 Dermabacter sp HFH0086: genome-scale metabolic model of Dermabacter sp HFH0086 (version 2.01)
AGORA2 reconstructs the metabolism of human-associated microbes: drafts from KBase/ModelSEED refined with the DEMETER pipeline (Heinken et al. 2023, PMID 36658342).

The model has 996 reactions, 972 metabolites and 546 genes. Metabolites by compartment: cytosol 870, extracellular space 102.

Subsystems (reactions, genes):
- Glycerophospholipid metabolism: 126, 14
- Exchange/demand reaction: 113, 100
- Transport, extracellular: 112, 74
- Fatty acid synthesis: 109, 8
- Nucleotide interconversion: 46, 27
- Cell wall biosynthesis: 35, 17
- Glycolysis/gluconeogenesis: 26, 21
- Valine, leucine, and isoleucine metabolism: 23, 13
- Pentose phosphate pathway: 22, 19
- Folate metabolism: 20, 12
- Ubiquinone and other terpenoid-quinone biosynthesis: 19, 5
- Peptide metabolism: 18, 6
- Pyruvate metabolism: 15, 15
- Reactions with no subsystem: 15, 22
- Starch and sucrose metabolism: 15, 9
- Aminosugar metabolism: 13, 15
- Glycine, serine, alanine, and threonine metabolism: 13, 14
- Terpenoid backbone biosynthesis: 13, 1
- Citric acid cycle: 12, 7
- Phenylalanine metabolism: 11, 10
- CoA synthesis: 10, 8
- Purine synthesis: 10, 10
- Vitamin B2 metabolism: 10, 8
- Heme synthesis: 10, 9
- NAD metabolism: 10, 8
- Methionine and cysteine metabolism: 9, 8
- Vitamin B12 metabolism: 9, 0
- Tryptophan metabolism: 9, 7
- Arginine and proline metabolism: 8, 7
- Alanine and aspartate metabolism: 8, 8
- Vitamin B6 metabolism: 8, 3
- Fructose and mannose metabolism: 8, 9
- Purine catabolism: 7, 6
- Thiamine metabolism: 7, 6
- Pentose and glucuronate interconversions: 6, 5
- Pyrimidine catabolism: 6, 4
- Cholesterol metabolism: 6, 2
- Glutathione metabolism: 5, 8
- Propanoate metabolism: 5, 8
- Lysine metabolism: 5, 4
- Squalene and cholesterol synthesis: 5, 5
- Urea cycle: 4, 4
- Nucleotide salvage pathway: 4, 5
- Histidine metabolism: 4, 4
- Galactose metabolism: 4, 8
- Plant polysaccharide degradation: 4, 2
- Glutamate metabolism: 3, 4
- Tyrosine metabolism: 3, 4
- Inositol phosphate metabolism: 3, 2
- ROS detoxification: 3, 3
- Unassigned: 3, 2
- Fatty acid oxidation: 2, 3
- Pyrimidine synthesis: 2, 4
- Drug metabolism: 2, 2
- tRNA Charging: 2, 2
- Ascorbate and aldarate metabolism: 2, 1
- Carbon fixation pathways in prokaryotes: 1, 1
- Aminobenzoate degradation: 1, 1
- Beta-alanine metabolism: 1, 1
- Biotin metabolism: 1, 1
- Glyoxylate and dicarboxylate metabolism: 1, 4
- Tetrahydrobiopterin metabolism: 1, 1
- Miscellaneous: 1, 1
- Biosynthesis of siderophore group nonribosomal peptides: 1, 1
- Oxidative phosphorylation: 1, 1
- Selenoamino acid metabolism: 1, 1
- Lipopolysaccharide biosynthesis: 1, 1
- Nucleotide sugar metabolism: 1, 1
- Others: 1, 1
- Sulfur metabolism: 1, 1